# RNA processing > organelle machinery > pre-mRNA splicing > plastidial RNA splicing > group-II intron splicing > CRS2-CAF splicing factor complexes > component CRS2

Organism: Zea mays
Source: MapMan bin assignment (PLAZA 5.0)

Genes assigned to this bin (1):
- LOC541812 (chloroplastic group IIB intron splicing facilitator CRS2, chloroplastic)

Identifier: 16.11.4.1.1.9.1
Parent bin: RNA processing > organelle machinery > pre-mRNA splicing > plastidial RNA splicing > group-II intron splicing > CRS2-CAF splicing factor complexes
